RNA processing > pre-mRNA splicing > U2-type-intron-specific major spliceosome > U1 small nuclear ribonucleoprotein particle (snRNP) > accessory protein activities > pre-mRNA-processing protein (PRP39)
Triticum turgidum, MapMan bin assignment (PLAZA 5.0)

Identifier: 16.2.1.1.5.3
Parent bin: RNA processing > pre-mRNA splicing > U2-type-intron-specific major spliceosome > U1 small nuclear ribonucleoprotein particle (snRNP) > accessory protein activities

Genes assigned to this bin (4):
TRITD6Bv1G008910, TRITD2Av1G086870, TRITD2Bv1G092050, TRITD6Av1G006200
